FMN biosynthesis in Chryseobacterium glaciei

Class: Cofactor biosynthesis. Proteins placed by automatic annotation (unreviewed entries).

Sub-pathway: FMN from riboflavin (ATP route)
Step 1 of 1: riboflavin kinase (EC 2.7.1.26); FAD synthase (EC 2.7.7.2). Genes: A0O34_18940 (A0A172Y1Z0)
  riboflavin + ATP = FMN + ADP + H(+) [RHEA:14357]
  FMN + ATP + H(+) = FAD + diphosphate [RHEA:17237]
